FAD biosynthesis in Robiginitalea myxolifaciens

Class: Cofactor biosynthesis. Proteins placed by automatic annotation (unreviewed entries).

Sub-pathway: FAD from FMN
Step 1 of 1: FAD synthase (EC 2.7.7.2); riboflavin kinase (EC 2.7.1.26). Genes: SAMN04490243_0814 (A0A1I6FWK2)
  FMN + ATP + H(+) = FAD + diphosphate [RHEA:17237]
  riboflavin + ATP = FMN + ADP + H(+) [RHEA:14357]
